Cell division > DNA replication > maturation
Zea mays, MapMan bin assignment (MapMan store resource 537)

Identifier: 13.1.4
Parent bin: Cell division > DNA replication
Child terms with annotated genes: Cell division > DNA replication > maturation > ribonuclease H2 complex (4); Cell division > DNA replication > maturation > flap structure-specific endonuclease (FEN1) (2); Cell division > DNA replication > maturation > DNA ligase (LIG1) (1); Cell division > DNA replication > maturation > auxiliary factor (JHS1/DNA2) (1)

Cell division > DNA replication > maturation > ribonuclease H2 complex (4):
LOC100216620, LOC100275043, LOC103626668, LOC103640768

Cell division > DNA replication > maturation > flap structure-specific endonuclease (FEN1) (2):
- LOC100383660 (Flap endonuclease 1)
- LOC732817 (Flap endonuclease 1)

Cell division > DNA replication > maturation > DNA ligase (LIG1) (1):
LOC100383890

Cell division > DNA replication > maturation > auxiliary factor (JHS1/DNA2) (1):
- LOC103648427 (DNA replication ATP-dependent helicase/nuclease JHS1)
